A KEGG organism pathway
Organism: Myotis myotis (greater mouse-eared bat) (Eukaryotes > Animals > Mammals > Chiroptera)
The steps and any description are KEGG's general ones. This genome's genes are matched to them by orthology.

[Interactions and regulation (reference wiring, genes placed by orthology)]
118679652 [TNF] activates TNFRSF1A.
TNFRSF1A indirectly activates NFKB1/RELA.
NFKB1/RELA induces expression of IL6.
IL6 activates IL6R.
IL6R indirectly induces expression of SOCS3.
SOCS3 inhibits IRS1/IRS2.
IRS1/IRS2 activates PIK3CB group (PIK3CB, PIK3CA, PIK3CD, PIK3R1, PIK3R2, 118675217 [PIK3R1_2_3]).
PIK3CB group indirectly activates AKT1/AKT2/AKT3.
AKT1/AKT2/AKT3 inhibits GSK3A/GSK3B by phosphorylation.
118659596 [INS]/118659608 [INS]/118659612 [INS] activates INSR.
INSR activates IRS1/IRS2.
LEP activates LEPR.
LEPR indirectly activates PRKAA1 group (PRKAA1, PRKAA2, PRKAB2, PRKAB1, PRKAG1, PRKAG3, PRKAG2, 118666199 [PRKAB]).
D-Glucose activates MLXIPL/MLX/MLXIP.
MLXIPL/MLX/MLXIP induces expression of PKLR.
NR1H3 binds RXRA.
The complex of NR1H3 + RXRA induces expression of SREBF1.
ADIPOQ activates ADIPOR2/ADIPOR1/118676708 [ADIPOR].
ADIPOQ indirectly activates PPARA.
ADIPOR2/ADIPOR1/118676708 [ADIPOR] indirectly activates PRKAA1 group.
PPARA binds RXRA.
Fatty acid indirectly activates PPARA, CDC42, RAC1, 118679652 [TNF], ERN1 and EIF2AK3.
Fatty acid activates FASLG.
118679652 [TNF] indirectly activates MAPK9 group (MAPK9, MAPK10, MAPK8, 118652068 [JNK]).
MAPK9 group activates ITCH by phosphorylation.
ITCH indirectly activates CASP8.
CASP8 activates BID.
BID indirectly activates 118654943 [CYC]/118666111 [CYC]/118679308 [CYC].
118654943 [CYC]/118666111 [CYC]/118679308 [CYC] indirectly activates CASP3 and CASP7.
RAC1 activates MAP3K11.
MAP3K11 indirectly activates MAPK9 group.
MAPK9 group activates FOS/JUN.
CDC42 activates MAP3K11.
EIF2AK3 phosphorylates EIF2S1.
EIF2S1 activates ATF4/118666845 [ATF4].
ATF4/118666845 [ATF4] activates DDIT3.
DDIT3 activates BCL2L11.
BCL2L11 activates BAX.
ERN1 activates TRAF2 and XBP1.
XBP1 induces expression of CEBPA.
TRAF2 activates MAP3K5 and IKBKB.
MAP3K5 activates MAPK9 group.
IKBKB activates NFKB1/RELA.
NFKB1/RELA induces expression of IL1A/IL1B and 118679652 [TNF].
FASLG activates FAS.
FAS indirectly activates CASP8.

[Genes]
SDHA (118655921): succinate dehydrogenase [ubiquinone] flavoprotein subunit, mitochondrial [K00234; EC 1.3.5.1]
118670565: succinate dehydrogenase [ubiquinone] iron-sulfur subunit, mitochondrial-like [K00235; EC 1.3.5.1]
SDHB (118676311): succinate dehydrogenase [ubiquinone] iron-sulfur subunit, mitochondrial isoform X1 [K00235; EC 1.3.5.1]
SDHC (118672944): succinate dehydrogenase cytochrome b560 subunit, mitochondrial isoform X1 [K00236]
SDHD (118664349): succinate dehydrogenase [ubiquinone] cytochrome b small subunit, mitochondrial isoform X1 [K00237]
118674548: cytochrome b-c1 complex subunit Rieske, mitochondrial [K00411; EC 7.1.1.8]
CYTB (26889534): cytochrome b [K00412]
118653082: ubiquinol-cytochrome c reductase cytochrome c1 subunit [K00413]
118658381: ubiquinol-cytochrome c reductase cytochrome c1 subunit [K00413]
118676147: ubiquinol-cytochrome c reductase cytochrome c1 subunit [K00413]
118668510: cytochrome b-c1 complex subunit 1, mitochondrial [K00414]
118656194: cytochrome b-c1 complex subunit 2, mitochondrial isoform X1 [K00415]
118677282: ubiquinol-cytochrome c reductase subunit 6 [K00416]
118658665: ubiquinol-cytochrome c reductase subunit 7 [K00417]
118670644: ubiquinol-cytochrome c reductase subunit 7 [K00417]
118658647: ubiquinol-cytochrome c reductase subunit 8 [K00418]
118678367: ubiquinol-cytochrome c reductase subunit 9 [K00419]
118658907: ubiquinol-cytochrome c reductase subunit 10 [K00420]
118678145: ubiquinol-cytochrome c reductase subunit 10 [K00420]
PIK3CB (118668125): phosphatidylinositol 4,5-bisphosphate 3-kinase catalytic subunit beta isoform isoform X1 [K00922; EC 2.7.1.153]
PIK3CA (118675045): phosphatidylinositol 4,5-bisphosphate 3-kinase catalytic subunit alpha isoform isoform X1 [K00922; EC 2.7.1.153]
PIK3CD (118677590): phosphatidylinositol 4,5-bisphosphate 3-kinase catalytic subunit delta isoform isoform X1 [K00922; EC 2.7.1.153]
BAX (118655437): apoptosis regulator BAX isoform X1 [K02159]
CASP3 (118650210): caspase-3 isoform X1 [K02187; EC 3.4.22.56]
COX1 (26889525): cytochrome c oxidase subunit I [K02256; EC 7.1.1.9]
COX2 (26889527): cytochrome c oxidase subunit II [K02261]
COX3 (26889505): cytochrome c oxidase subunit III [K02262]
118663651: cytochrome c oxidase subunit 4 [K02263]
118674112: cytochrome c oxidase subunit 4 [K02263]
118675843: cytochrome c oxidase subunit 5a [K02264]
118676017: cytochrome c oxidase subunit 5a [K02264]
118652480: cytochrome c oxidase subunit 5b [K02265]
118656385: cytochrome c oxidase subunit 6a [K02266]
118657409: cytochrome c oxidase subunit 6a [K02266]
118678114: cytochrome c oxidase subunit 6a [K02266]
118655199: cytochrome c oxidase subunit 6b [K02267]
118666421: cytochrome c oxidase subunit 6b [K02267]
118669352: cytochrome c oxidase subunit 6b [K02267]
118674654: cytochrome c oxidase subunit 6b [K02267]
118670671: cytochrome c oxidase subunit 6c [K02268]
118671315: cytochrome c oxidase subunit 6c [K02268]
118660137: cytochrome c oxidase subunit 7a [K02270]
COX7A2L (118669062): cytochrome c oxidase subunit 7a [K02270]
118674194: cytochrome c oxidase subunit 7a [K02270]
118651610: cytochrome c oxidase subunit 7b [K02271]
118654460: cytochrome c oxidase subunit 7b [K02271]
118656735: cytochrome c oxidase subunit 7c [K02272]
118665381: cytochrome c oxidase subunit 8 [K02273]
NFKB1 (118671867): nuclear factor NF-kappa-B p105 subunit isoform X1 [K02580]
PIK3R1 (118656203): phosphatidylinositol 3-kinase regulatory subunit alpha isoform X1 [K02649]
PIK3R2 (118657573): phosphatidylinositol 3-kinase regulatory subunit beta isoform X1 [K02649]
118675217: phosphatidylinositol 3-kinase regulatory subunit gamma isoform X1 [K02649]
GSK3B (118675932): glycogen synthase kinase-3 beta isoform X1 [K03083; EC 2.7.11.26]
118679652: tumor necrosis factor superfamily, member 2 [K03156]
TNFRSF1A (118649937): tumor necrosis factor receptor superfamily member 1A [K03158]
TRAF2 (118655263): TNF receptor-associated factor 2 isoform X1 [K03173; EC 2.3.2.27]
EIF2S1 (118656765): eukaryotic translation initiation factor 2 subunit 1 isoform X1 [K03237]
NDUFS1 (118661169): NADH-ubiquinone oxidoreductase 75 kDa subunit, mitochondrial [K03934; EC 7.1.1.2]
NDUFS2 (118672885): NADH dehydrogenase [ubiquinone] iron-sulfur protein 2, mitochondrial [K03935; EC 7.1.1.2]
NDUFS3 (118665049): NADH dehydrogenase [ubiquinone] iron-sulfur protein 3, mitochondrial isoform X1 [K03936; EC 7.1.1.2]
NDUFS4 (118656177): NADH dehydrogenase [ubiquinone] iron-sulfur protein 4, mitochondrial isoform X1 [K03937]
NDUFS6 (118656173): NADH dehydrogenase [ubiquinone] iron-sulfur protein 6, mitochondrial [K03939]
NDUFS7 (118658662): NADH dehydrogenase [ubiquinone] iron-sulfur protein 7, mitochondrial [K03940; EC 7.1.1.2]
NDUFS8 (118665205): NADH dehydrogenase [ubiquinone] iron-sulfur protein 8, mitochondrial [K03941; EC 7.1.1.2]
NDUFV1 (118665210): NADH dehydrogenase [ubiquinone] flavoprotein 1, mitochondrial [K03942; EC 7.1.1.2]
NDUFV2 (118663528): NADH dehydrogenase [ubiquinone] flavoprotein 2, mitochondrial [K03943; EC 7.1.1.2]
NDUFV3 (118676864): NADH dehydrogenase [ubiquinone] flavoprotein 3, mitochondrial isoform X1 [K03944]
118653714: NADH dehydrogenase (ubiquinone) 1 alpha subcomplex subunit 1 [K03945]
NDUFA1 (118653841): NADH dehydrogenase [ubiquinone] 1 alpha subcomplex subunit 1 [K03945]
118658680: NADH dehydrogenase (ubiquinone) 1 alpha subcomplex subunit 1 [K03945]
NDUFA2 (118659276): NADH dehydrogenase [ubiquinone] 1 alpha subcomplex subunit 2 [K03946]
COXFA4L2 (118651524): NADH dehydrogenase [ubiquinone] 1 alpha subcomplex subunit 4-like 2 [K03948]
118659978: NADH dehydrogenase (ubiquinone) 1 alpha subcomplex subunit 4 [K03948]
COXFA4 (118666177): cytochrome c oxidase subunit NDUFA4 [K03948]
NDUFA5 (118666453): NADH dehydrogenase [ubiquinone] 1 alpha subcomplex subunit 5 isoform X1 [K03949]
NDUFA6 (118651854): NADH dehydrogenase [ubiquinone] 1 alpha subcomplex subunit 6 [K03950]
118674353: NADH dehydrogenase (ubiquinone) 1 alpha subcomplex subunit 6 [K03950]
NDUFA7 (118659198): NADH dehydrogenase [ubiquinone] 1 alpha subcomplex subunit 7 [K03951]
NDUFA8 (118667132): NADH dehydrogenase [ubiquinone] 1 alpha subcomplex subunit 8 isoform X1 [K03952]
NDUFA9 (118650282): NADH dehydrogenase [ubiquinone] 1 alpha subcomplex subunit 9, mitochondrial isoform X1 [K03953]
118677633: NADH dehydrogenase (ubiquinone) 1 alpha subcomplex subunit 9 [K03953]
NDUFA10 (118661392): NADH dehydrogenase [ubiquinone] 1 alpha subcomplex subunit 10, mitochondrial isoform X1 [K03954]
NDUFAB1 (118656414): acyl carrier protein, mitochondrial [K03955]
NDUFA11 (118658957): NADH dehydrogenase [ubiquinone] 1 alpha subcomplex subunit 11 [K03956]
NDUFB1 (118659585): NADH dehydrogenase [ubiquinone] 1 beta subcomplex subunit 1 [K03957]
NDUFB2 (118666341): NADH dehydrogenase [ubiquinone] 1 beta subcomplex subunit 2, mitochondrial [K03958]
NDUFB3 (118661238): NADH dehydrogenase [ubiquinone] 1 beta subcomplex subunit 3 [K03959]
NDUFB4 (118676920): NADH dehydrogenase [ubiquinone] 1 beta subcomplex subunit 4 [K03960]
NDUFB5 (118676944): NADH dehydrogenase [ubiquinone] 1 beta subcomplex subunit 5, mitochondrial [K03961]
NDUFB6 (118667403): NADH dehydrogenase [ubiquinone] 1 beta subcomplex subunit 6 isoform X1 [K03962]
NDUFB7 (118652705): LOW QUALITY PROTEIN: NADH dehydrogenase [ubiquinone] 1 beta subcomplex subunit 7 [K03963]
NDUFB8 (118669847): NADH dehydrogenase [ubiquinone] 1 beta subcomplex subunit 8, mitochondrial [K03964]
NDUFB9 (118670981): NADH dehydrogenase [ubiquinone] 1 beta subcomplex subunit 9 isoform X1 [K03965]
NDUFB10 (118656353): NADH dehydrogenase [ubiquinone] 1 beta subcomplex subunit 10 [K03966]
NDUFC1 (118659095): NADH dehydrogenase [ubiquinone] 1 subunit C1, mitochondrial [K03967]
NDUFC2 (118664595): NADH dehydrogenase [ubiquinone] 1 subunit C2 [K03968]
ATF4 (118649462): cyclic AMP-dependent transcription factor ATF-4 [K04374]
118666845: cyclic AMP-dependent transcription factor ATF-4-like [K04374]
FOS (118658230): proto-oncogene c-Fos [K04379]
IL1A (118657543): interleukin-1 alpha isoform X1 [K04383]
FASLG (118673639): tumor necrosis factor ligand superfamily member 6 [K04389]
FAS (118669989): tumor necrosis factor receptor superfamily member 6 isoform X1 [K04390]
RAC1 (118657696): ras-related C3 botulinum toxin substrate 1 isoform X1 [K04392]
CDC42 (118675144): cell division control protein 42 homolog isoform X1 [K04393]
CASP7 (118669734): caspase-7 isoform X1 [K04397; EC 3.4.22.60]
CASP8 (118661495): caspase-8 isoform X1 [K04398; EC 3.4.22.61]
MAP3K11 (118665301): mitogen-activated protein kinase kinase kinase 11 isoform X1 [K04419; EC 2.7.11.25]
MAP3K5 (118659758): mitogen-activated protein kinase kinase kinase 5 isoform X1 [K04426; EC 2.7.11.25]
118652068: mitogen-activated protein kinase 9-like [K04440; EC 2.7.11.24]
MAPK9 (118657754): mitogen-activated protein kinase 9 isoform X1 [K04440; EC 2.7.11.24]
MAPK10 (118670993): mitogen-activated protein kinase 10 isoform X1 [K04440; EC 2.7.11.24]
MAPK8 (118679322): mitogen-activated protein kinase 8 isoform X1 [K04440; EC 2.7.11.24]
MAPK11 (118657384): mitogen-activated protein kinase 11 isoform X1 [K04441; EC 2.7.11.24]
MAPK13 (118660246): mitogen-activated protein kinase 13 [K04441; EC 2.7.11.24]
MAPK14 (118660247): mitogen-activated protein kinase 14 isoform X1 [K04441; EC 2.7.11.24]
JUN (118676104): transcription factor AP-1 [K04448]
DDIT3 (118649620): DNA damage-inducible transcript 3 protein [K04452]
AKT1 (118655031): RAC-alpha serine/threonine-protein kinase isoform X1 [K04456; EC 2.7.11.1]
AKT2 (118674834): RAC-beta serine/threonine-protein kinase [K04456; EC 2.7.11.1]
AKT3 (118678909): RAC-gamma serine/threonine-protein kinase isoform X1 [K04456; EC 2.7.11.1]
IL1B (118657544): interleukin-1 beta [K04519]
118659596: insulin [K04526]
118659608: insulin [K04526]
118659612: insulin [K04526]
INSR (118659286): insulin receptor isoform X1 [K04527; EC 2.7.10.1]
SOCS3 (118671119): suppressor of cytokine signaling 3 [K04696]
BID (118652071): BH3-interacting domain death agonist isoform X1 [K04726]
RELA (118665292): transcription factor p65 [K04735]
IL6R (118672712): interleukin-6 receptor subunit alpha isoform X1 [K05055]
LEPR (118676606): leptin receptor isoform X1 [K05062]
IL6 (118666134): interleukin-6 [K05405]
LEP (118665747): leptin [K05424]
ITCH (118663358): E3 ubiquitin-protein ligase Itchy homolog isoform X1 [K05632; EC 2.3.2.26]
IRS2 (118651692): insulin receptor substrate 2 isoform X1 [K07187]
SREBF1 (118649348): sterol regulatory element-binding protein 1 isoform X1 [K07197]
PRKAA1 (118656158): 5'-AMP-activated protein kinase catalytic subunit alpha-1 isoform X1 [K07198; EC 2.7.11.31]
PRKAA2 (118677140): 5'-AMP-activated protein kinase catalytic subunit alpha-2 isoform X1 [K07198; EC 2.7.11.31]
118666199: 5'-AMP-activated protein kinase, regulatory beta subunit [K07199]
PRKAB2 (118673358): 5'-AMP-activated protein kinase subunit beta-2 isoform X1 [K07199]
PRKAB1 (118678171): 5'-AMP-activated protein kinase subunit beta-1 [K07199]
PRKAG1 (118650976): 5'-AMP-activated protein kinase subunit gamma-1 [K07200]
PRKAG3 (118661979): 5'-AMP-activated protein kinase subunit gamma-3 isoform X1 [K07200]
PRKAG2 (118679408): 5'-AMP-activated protein kinase subunit gamma-2 isoform X1 [K07200]
IKBKB (118650776): inhibitor of nuclear factor kappa-B kinase subunit beta isoform X1 [K07209; EC 2.7.11.10]
PPARA (118651250): peroxisome proliferator-activated receptor alpha isoform X1 [K07294]
ADIPOQ (118675294): adiponectin isoform X1 [K07296]
ADIPOR2 (118649949): adiponectin receptor [K07297]
ADIPOR1 (118653156): adiponectin receptor [K07297]
118676708: adiponectin receptor [K07297]
118669676: cytochrome P450 2E1 [K07415; EC 1.14.14.-]
RXRA (118666894): retinoic acid receptor RXR-alpha [K08524]
PPARG (118668073): peroxisome proliferator-activated receptor gamma isoform X1 [K08530]
NR1H3 (118665063): oxysterols receptor LXR-alpha isoform X1 [K08536]
118654943: cytochrome c [K08738]
118666111: cytochrome c [K08738]
118679308: cytochrome c [K08738]
GSK3A (118674033): glycogen synthase kinase-3 alpha [K08822; EC 2.7.11.26]
ERN1 (118671592): serine/threonine-protein kinase/endoribonuclease IRE1 isoform X1 [K08852; EC 2.7.11.1, 3.1.26.-]
EIF2AK3 (118675238): eukaryotic translation initiation factor 2-alpha kinase 3 isoform X1 [K08860; EC 2.7.11.1]
XBP1 (118678214): LOW QUALITY PROTEIN: X-box-binding protein 1 [K09027]
CEBPA (118674315): CCAAT/enhancer-binding protein alpha [K09055]
MLXIPL (118656418): carbohydrate-responsive element-binding protein isoform X1 [K09113]
MLX (118671496): max-like protein X isoform X1 [K09113]
MLXIP (118678625): MLX-interacting protein isoform X1 [K09113]
CXCL8 (118670543): interleukin-8 [K10030]
118671044: C-X-C motif chemokine 15-like [K10030]
NDUFB11 (118653795): NADH dehydrogenase [ubiquinone] 1 beta subcomplex subunit 11, mitochondrial [K11351]
NDUFA12 (118651305): NADH dehydrogenase [ubiquinone] 1 alpha subcomplex subunit 12 [K11352]
NDUFA13 (118658191): NADH dehydrogenase [ubiquinone] 1 alpha subcomplex subunit 13 [K11353]
PKLR (118673208): pyruvate kinase PKLR isoform X1 [K12406; EC 2.7.1.40]
TGFB1 (118674276): transforming growth factor beta-1 proprotein isoform X1 [K13375]
IRS1 (118661524): insulin receptor substrate 1 [K16172]
BCL2L11 (118655230): bcl-2-like protein 11 isoform X1 [K16341]

Name of this pathway: Non-alcoholic fatty liver disease - Myotis myotis (greater mouse-eared bat)
KEGG pathway mmyo04932
Class: Human Diseases > Endocrine and metabolic disease
